FoxO signaling pathway - Trematomus bernacchii (emerald rockcod)
KEGG pathway tben04068
Organism: Trematomus bernacchii (emerald rockcod) (Eukaryotes > Animals > Fishes > other Teleostei)
Derived from the reference map by orthology, which does not show that the pathway is active here.
Class: Environmental Information Processing > Signal transduction

Interactions and regulation (reference wiring, genes placed by orthology)
Key: -> activation, -| inhibition, => induced expression, =| repressed expression, --- binding, -+- dissociation, ..> indirect effect, -/- lost interaction, ... state change.
tgfb1a group (tgfb1a, tgfb2, tgfb5, tgfb3, 117493459 [TGFB3]) -> tgfbr1b group (tgfbr1b, tgfbr2l, 117470712 [TGFBR2], 117478025 [TGFBR2])
tgfbr1b group -> smad3b/117471175 [SMAD3]
ADP -> stk11
stk11 -> prkaa1 group (prkaa1, prkaa2, prkab1b, prkab1a, prkab2, 117489579 [PRKAG]); foxo1a group (foxo1a, foxo3b, foxo6b, foxo3a, foxo4, 117490727 [FOXO1], 117474466 [FOXO6]) (phosphorylation)
prkaa1 group -> foxo1a group (phosphorylation)
AMP -> stk11
smad4a group (smad4a, 117470654 [SMAD4], 117472912 [SMAD4], si:dkey-222b8.1) -> smad3b/117471175 [SMAD3]
mapk9 group (mapk9, mapk10, mapk8b, mapk8a) -> foxo1a group (phosphorylation)
117475661 [STK4] -> foxo1a group (phosphorylation)
nlk2/nlk1 -| foxo1a group (phosphorylation)
igf1/117494701 [IGF1] -> igf1ra/117497008 [IGF1R]
igf1ra/117497008 [IGF1R] -> irs2b group (irs2b, irs4b, si:ch73-335l21.1, si:ch211-284e13.4, 117498969 [IRS2])
irs2b group -> pik3cb group (pik3cb, pik3cd, pik3ca, pik3r1, pik3r2, 117475878 [PIK3CA_B_D], 117488737 [PIK3CA_B_D], 117472990 [PIK3R1_2_3], 117488414 [PIK3R1_2_3], 117495470 [PIK3R1_2_3], 117496245 [PIK3R1_2_3])
pik3cb group -> Phosphatidylinositol-3,4,5-trisphosphate
Phosphatidylinositol-3,4,5-trisphosphate -> pdpk1b
pdpk1b -> ikbkb/117473417 [IKBKA]/117499461 [IKBKA]; akt1 group (akt1, akt2, akt3b, akt3a); sgk2b group (sgk2b, sgk1, sgk2a, sgk3, si:ch211-195b13.1) (phosphorylation)
sgk2b group -| foxo1a group (phosphorylation)
akt1 group -> ikbkb/117473417 [IKBKA]/117499461 [IKBKA] (phosphorylation)
akt1 group -| foxo1a group (phosphorylation)
ikbkb/117473417 [IKBKA]/117499461 [IKBKA] -| foxo1a group (phosphorylation)
ikbkb/117473417 [IKBKA]/117499461 [IKBKA] -| 117468664 [PTEN]/117499934 [PTEN]
117468664 [PTEN]/117499934 [PTEN] -| Phosphatidylinositol-3,4,5-trisphosphate (dephosphorylation)
insb/117469588 [INS] -> insrb/insra
insrb/insra -> irs2b group
homer2 group (homer2, homer1b, 117476650 [HOMER], 117488354 [HOMER], 117495685 [HOMER]) -> pik3cb group (indirect effect)
117478439 [IL6] -> stat3 (indirect effect)
stat3 -> foxo1a group
il10 -> stat3 (indirect effect)
agap2/117489316 [AGAP2] -> pik3cb group (indirect effect)
csnk1e/117492602 [CSNK1E] -> foxo1a group (phosphorylation)
mapk14b group (mapk14b, mapk11, mapk12a, mapk14a, mapk13, 117486884 [P38], zgc:171775) -> foxo1a group (phosphorylation)
cdk2 -| foxo1a group (phosphorylation)
prmt1 -> foxo1a group (methylation)
usp7 -| foxo1a group
foxo1a group => ccnp group (ccnp, 117478734 [CCNB1], 117478736 [CCNB1], 117478900 [CCNB1], 117472241 [CCNB2], 117472243 [CCNB2], 117494619 [CCNB3]); ccnd1 group (ccnd1, ccnd2a, ccndx, 117491260 [CCND1], 117484991 [CCND2]); ccng2/117472849 [CCNG2]; cdkn2; cdkn2d; cdkn1d/cdkn1a; cdkn1bb/117483302 [CDKN1B]; plk1 group (plk1, plk2b, plk3, plk4); gadd45ga group (gadd45ga, gadd45gb.1, gadd45aa, gadd45ab, 117478976 [GADD45], 117496225 [GADD45]); cd40lg/faslg; 117499377 [BCL2L11]; tnfsf10/117493858 [TNFSF10]; bcl6aa/117488866 [BCL6]; bnip4/zgc:73226; atg12; gabarapa group (gabarapa, 117471353 [GABARAP], zgc:92606, 117484432 [GABARAP]); cat; sod2; atm; pck2/pck1; g6pca.2/g6pca.1/g6pc3; s1pr1/s1pr4; rag1/rag2; fbxo32/fbxo25; 117499501 [DEPP1]
egf -> egfra/117486666 [EGFR]
egfra/117486666 [EGFR] -> grb2b
grb2b -> sos2
sos2 -> hrasb/kras/zgc:55558
hrasb/kras/zgc:55558 -> braf/raf1a/araf
braf/raf1a/araf -> map2k1/map2k2b/map2k2a (phosphorylation)
map2k1/map2k2b/map2k2a -> mapk1/mapk3 (phosphorylation)
mapk1/mapk3 -| foxo1a group (phosphorylation)

Genes
pik3cb (117470004): phosphatidylinositol 4,5-bisphosphate 3-kinase catalytic subunit beta isoform [K00922; EC 2.7.1.153]
117475878: LOW QUALITY PROTEIN: phosphatidylinositol 4,5-bisphosphate 3-kinase catalytic subunit alpha isoform-like [K00922; EC 2.7.1.153]
117488737: LOW QUALITY PROTEIN: phosphatidylinositol 4,5-bisphosphate 3-kinase catalytic subunit alpha isoform-like [K00922; EC 2.7.1.153]
pik3cd (117494257): phosphatidylinositol 4,5-bisphosphate 3-kinase catalytic subunit delta isoform isoform X1 [K00922; EC 2.7.1.153]
pik3ca (117495884): phosphatidylinositol 4,5-bisphosphate 3-kinase catalytic subunit alpha isoform [K00922; EC 2.7.1.153]
g6pca.2 (117473403): glucose-6-phosphatase [K01084; EC 3.1.3.9]
g6pca.1 (117473407): glucose-6-phosphatase a, catalytic subunit, tandem duplicate 1 [K01084; EC 3.1.3.9]
g6pc3 (117474026): glucose-6-phosphatase 3 [K01084; EC 3.1.3.9]
117468664: phosphatidylinositol 3,4,5-trisphosphate 3-phosphatase and dual-specificity protein phosphatase PTEN-like [K01110; EC 3.1.3.16, 3.1.3.48, 3.1.3.67]
117499934: phosphatidylinositol 3,4,5-trisphosphate 3-phosphatase and dual-specificity protein phosphatase PTEN isoform X1 [K01110; EC 3.1.3.16, 3.1.3.48, 3.1.3.67]
pck2 (117483957): phosphoenolpyruvate carboxykinase [GTP], mitochondrial [K01596; EC 4.1.1.32]
pck1 (117493974): phosphoenolpyruvate carboxykinase, cytosolic [GTP] [K01596; EC 4.1.1.32]
cdk2 (117489894): cyclin-dependent kinase 2 [K02206; EC 2.7.11.22]
117472990: phosphatidylinositol 3-kinase regulatory subunit alpha-like [K02649]
pik3r1 (117476544): phosphatidylinositol 3-kinase regulatory subunit alpha isoform X1 [K02649]
117488414: phosphatidylinositol 3-kinase regulatory subunit gamma-like [K02649]
pik3r2 (117488755): phosphatidylinositol 3-kinase regulatory subunit beta [K02649]
117495470: LOW QUALITY PROTEIN: phosphatidylinositol 3-kinase regulatory subunit gamma-like [K02649]
117496245: phosphatidylinositol 3-kinase regulatory subunit gamma-like isoform X1 [K02649]
hrasb (117491619): HRas proto-oncogene, GTPase b [K02833]
sos2 (117481352): LOW QUALITY PROTEIN: son of sevenless homolog 2 [K03099]
cat (117497209): catalase [K03781; EC 1.11.1.6]
skp2 (117478778): LOW QUALITY PROTEIN: S-phase kinase-associated protein 2 [K03875]
s1pr1 (117497829): sphingosine 1-phosphate receptor 1 [K04288]
s1pr4 (117497760): sphingosine 1-phosphate receptor 4 [K04293]
egf (117491568): pro-epidermal growth factor [K04357]
117486666: melanoma receptor tyrosine-protein kinase-like [K04361; EC 2.7.10.1]
egfra (117488453): epidermal growth factor receptor isoform X1 [K04361; EC 2.7.10.1]
grb2b (117479971): growth factor receptor-bound protein 2b [K04364]
braf (117483159): serine/threonine-protein kinase B-raf isoform X1 [K04365; EC 2.7.11.1]
raf1a (117479493): raf-1 proto-oncogene, serine/threonine kinase a isoform X1 [K04366; EC 2.7.11.1]
map2k1 (117491463): dual specificity mitogen-activated protein kinase kinase 1 [K04368; EC 2.7.12.2]
map2k2b (117488653): dual specificity mitogen-activated protein kinase kinase 2b [K04369; EC 2.7.12.2]
map2k2a (117495666): dual specificity mitogen-activated protein kinase kinase 2a [K04369; EC 2.7.12.2]
mapk1 (117472631): mitogen-activated protein kinase 1 [K04371; EC 2.7.11.24]
mapk3 (117492196): mitogen-activated protein kinase 3 [K04371; EC 2.7.11.24]
117470712: TGF-beta receptor type-2-like [K04388; EC 2.7.11.30]
tgfbr2l (117472229): TGF-beta receptor type-2 [K04388; EC 2.7.11.30]
117478025: TGF-beta receptor type-2-like [K04388; EC 2.7.11.30]
cd40lg (117487826): CD40 ligand [K04389]
faslg (117495771): tumor necrosis factor ligand superfamily member 6 [K04389]
gadd45ga (117473251): growth arrest and DNA-damage-inducible, gamma a [K04402]
gadd45gb.1 (117478959): growth arrest and DNA-damage-inducible, gamma b, tandem duplicate 1 [K04402]
117478976: growth arrest and DNA damage-inducible protein GADD45 gamma-like [K04402]
gadd45aa (117489024): growth arrest and DNA-damage-inducible, alpha, a [K04402]
gadd45ab (117491000): growth arrest and DNA-damage-inducible, alpha, b [K04402]
117496225: growth arrest and DNA damage-inducible protein GADD45 beta-like [K04402]
117475661: LOW QUALITY PROTEIN: serine\/threonine-protein kinase 4-like [K04411]
mapk9 (117475749): mitogen-activated protein kinase 9 [K04440; EC 2.7.11.24]
mapk10 (117476691): mitogen-activated protein kinase 10 isoform X1 [K04440; EC 2.7.11.24]
mapk8b (117486395): LOW QUALITY PROTEIN: mitogen-activated protein kinase 8 [K04440; EC 2.7.11.24]
mapk8a (117499592): mitogen-activated protein kinase 8 isoform X1 [K04440; EC 2.7.11.24]
mapk14b (117486523): mitogen-activated protein kinase 14B isoform X1 [K04441; EC 2.7.11.24]
117486884: mitogen-activated protein kinase 12-like [K04441; EC 2.7.11.24]
mapk11 (117486910): mitogen-activated protein kinase 11 [K04441; EC 2.7.11.24]
mapk12a (117491576): mitogen-activated protein kinase 12 [K04441; EC 2.7.11.24]
mapk14a (117494117): mitogen-activated protein kinase 14A isoform X1 [K04441; EC 2.7.11.24]
zgc:171775 (117494336): STKc_p38 domain-containing protein [K04441; EC 2.7.11.24]
mapk13 (117494350): mitogen-activated protein kinase 13 [K04441; EC 2.7.11.24]
akt1 (117469598): RAC-alpha serine/threonine-protein kinase [K04456; EC 2.7.11.1]
akt2 (117470147): RAC-beta serine/threonine-protein kinase [K04456; EC 2.7.11.1]
akt3b (117481856): RAC-gamma serine/threonine-protein kinase [K04456; EC 2.7.11.1]
akt3a (117499747): RAC-gamma serine/threonine-protein kinase isoform X1 [K04456; EC 2.7.11.1]
117473417: inhibitor of nuclear factor kappa-B kinase subunit alpha-like [K04467; EC 2.7.11.10]
117499461: inhibitor of nuclear factor kappa-B kinase subunit alpha-like isoform X1 [K04467; EC 2.7.11.10]
nlk2 (117471063): serine/threonine-protein kinase NLK [K04468; EC 2.7.11.24]
nlk1 (117492273): nemo-like kinase, type 1 [K04468; EC 2.7.11.24]
crebbpa (117474575): CREB-binding protein isoform X1 [K04498; EC 2.3.1.48]
117486404: LOW QUALITY PROTEIN: histone lysine acetyltransferase CREBBP-like [K04498; EC 2.3.1.48]
117486411: LOW QUALITY PROTEIN: histone acetyltransferase p300-like [K04498; EC 2.3.1.48]
117492467: LOW QUALITY PROTEIN: histone lysine acetyltransferase CREBBP-like [K04498; EC 2.3.1.48]
ep300b (117492771): LOW QUALITY PROTEIN: histone acetyltransferase p300 [K04498; EC 2.3.1.48]
117470654: mothers against decapentaplegic homolog 4 [K04501]
117472912: mothers against decapentaplegic homolog 4 [K04501]
smad4a (117476375): mothers against decapentaplegic homolog 4a [K04501]
si:dkey-222b8.1 (117479211): mothers against decapentaplegic homolog 4 isoform X1 [K04501]
117491260: G1/S-specific cyclin-D1 [K04503]
ccnd1 (117496472): G1/S-specific cyclin-D1 [K04503]
117469588: insulin [K04526]
insb (117475232): preproinsulin b [K04526]
insrb (117497754): insulin receptor b [K04527; EC 2.7.10.1]
insra (117500262): insulin receptor a [K04527; EC 2.7.10.1]
sod2 (117492534): superoxide dismutase [Mn], mitochondrial [K04564; EC 1.15.1.1]
tgfbr1b (117468630): TGF-beta receptor type-1b [K04674; EC 2.7.11.30]
cdkn2 (117482168): cyclin-dependent kinase 4 inhibitor B [K04685]
stat3 (117493484): signal transducer and activator of transcription 3 [K04692]
117493858: tumor necrosis factor ligand superfamily member 10-like [K04721]
tnfsf10 (117496233): tumor necrosis factor ligand superfamily member 10 [K04721]
atm (117470104): LOW QUALITY PROTEIN: serine-protein kinase ATM [K04728; EC 2.7.11.1]
igf1ra (117491654): insulin-like growth factor 1a receptor [K05087; EC 2.7.10.1]
117497008: insulin-like growth factor 1 receptor isoform X1 [K05087; EC 2.7.10.1]
117478439: interleukin 6 [K05405]
il10 (117486460): interleukin 10 [K05443]
igf1 (117485067): insulin-like growth factor I isoform X1 [K05459]
117494701: insulin-like growth factor 1 [K05459]
117478734: G2/mitotic-specific cyclin-B1-like [K05868]
117478736: G2/mitotic-specific cyclin-B1-like [K05868]
117478900: G2/mitotic-specific cyclin-B1-like [K05868]
pdpk1b (117473661): 3-phosphoinositide-dependent protein kinase 1 [K06276; EC 2.7.11.1]
cdkn2d (117481639): cyclin-dependent kinase 4 inhibitor D [K06623]
117483302: cyclin-dependent kinase inhibitor 1B [K06624]
cdkn1bb (117497461): cyclin-dependent kinase inhibitor 1Bb [K06624]
cdkn1d (117483300): cyclin-dependent kinase inhibitor 1D [K06625]
cdkn1a (117490010): cyclin-dependent kinase inhibitor 1 isoform X1 [K06625]
plk1 (117482315): serine/threonine-protein kinase PLK1 [K06631; EC 2.7.11.21]
mdm2 (117469438): E3 ubiquitin-protein ligase Mdm2 [K06643; EC 2.3.2.27]
117471004: E3 ubiquitin-protein ligase Mdm2-like [K06643; EC 2.3.2.27]
117472282: LOW QUALITY PROTEIN: E3 ubiquitin-protein ligase Mdm2-like [K06643; EC 2.3.2.27]
irs2b (117481438): insulin receptor substrate 2 [K07187]
irs4b (117497935): insulin receptor substrate 2 [K07187]
117498969: insulin receptor substrate 2 [K07187]
117488170: MFS transporter, SP family, solute carrier family 2 (facilitated glucose transporter), member 4 [K07191]
prkaa1 (117476260): LOW QUALITY PROTEIN: 5'-AMP-activated protein kinase catalytic subunit alpha-1 [K07198; EC 2.7.11.31]
prkaa2 (117496028): 5'-AMP-activated protein kinase catalytic subunit alpha-2 [K07198; EC 2.7.11.31]
prkab1b (117472680): 5'-AMP-activated protein kinase, regulatory beta subunit [K07199]
prkab1a (117479043): 5'-AMP-activated protein kinase, regulatory beta subunit [K07199]
prkab2 (117488944): 5'-AMP-activated protein kinase, regulatory beta subunit [K07199]
117489579: 5'-AMP-activated protein kinase subunit gamma-1-like [K07200]
foxo1a (117468795): forkhead box protein O1 [K07201]
117490727: forkhead box protein O1 [K07201]
ikbkb (117472510): inhibitor of nuclear factor kappa-B kinase subunit beta [K07209; EC 2.7.11.10]
stk11 (117488743): serine/threonine-protein kinase STK11 isoform X1 [K07298; EC 2.7.11.1]
kras (117491315): GTPase KRas isoform X1 [K07827]
zgc:55558 (117492706): GTPase HRas [K07827]
atg12 (117480461): ubiquitin-like protein ATG12 [K08336]
117471353: gamma-aminobutyric acid receptor-associated protein-like 2 [K08341]
zgc:92606 (117480215): gamma-aminobutyric acid receptor-associated protein-like 1 [K08341]
117484432: gamma-aminobutyric acid receptor-associated protein-like 2 [K08341]
gabarapa (117488115): GABA(A) receptor-associated protein a [K08341]
araf (117473092): serine/threonine-protein kinase A-Raf isoform X1 [K08845; EC 2.7.11.1]
plk2b (117472672): serine/threonine-protein kinase PLK2b [K08861; EC 2.7.11.21]
plk3 (117488717): serine/threonine-protein kinase PLK3 [K08862; EC 2.7.11.21]
plk4 (117477778): serine/threonine-protein kinase PLK4 [K08863; EC 2.7.11.21]
csnk1e (117473363): casein kinase I isoform X1 [K08960; EC 2.7.11.1]
117492602: casein kinase I [K08960; EC 2.7.11.1]
foxg1a (117469068): forkhead box protein G [K09385]
foxg1c (117470211): forkhead box protein G [K09385]
foxg1b (117487230): forkhead box protein G [K09385]
foxo3b (117492428): forkhead box protein O3 [K09408]
foxo6b (117493744): forkhead box protein O3 [K09408]
foxo3a (117497110): forkhead box protein O3 [K09408]
117472849: cyclin G2 [K10146]
ccng2 (117478962): cyclin G2 [K10146]
117484991: G1/S-specific cyclin-D2 [K10151]
ccnd2a (117491872): G1/S-specific cyclin-D2a isoform X1 [K10151]
ccndx (117493088): cyclin Dx [K10151]
fbxo32 (117480376): F-box only protein 32 [K10305]
fbxo25 (117493052): F-box only protein 25 isoform X1 [K10305]
rag1 (117491583): V(D)J recombination-activating protein 1 [K10628; EC 2.3.2.27]
rag2 (117491594): recombination-activating protein 2 [K10988]
sirt1 (117499751): NAD-dependent protein deacetylase sirtuin-1 [K11411; EC 2.3.1.286]
prmt1 (117469259): protein arginine N-methyltransferase 1 isoform X1 [K11434; EC 2.1.1.319]
usp7 (117493356): ubiquitin carboxyl-terminal hydrolase 7 isoform X1 [K11838; EC 3.4.19.12]
foxo4 (117488380): forkhead box protein O4 [K12358]
si:ch211-195b13.1 (117478021): STKc_SGK domain-containing protein isoform X1 [K13302; EC 2.7.11.1]
sgk2b (117480276): LOW QUALITY PROTEIN: serine/threonine-protein kinase Sgk2b [K13302; EC 2.7.11.1]
sgk1 (117492628): serine/threonine-protein kinase Sgk1 isoform X1 [K13302; EC 2.7.11.1]
sgk2a (117494291): serine/threonine-protein kinase Sgk2 [K13303; EC 2.7.11.1]
sgk3 (117468653): serine/threonine-protein kinase Sgk3 [K13304; EC 2.7.11.1]
tgfb1a (117471062): transforming growth factor, beta 1a [K13375]
tgfb2 (117470704): transforming growth factor beta-2 proprotein [K13376]
tgfb5 (117488821): transforming growth factor beta-2 proprotein [K13376]
tgfb3 (117471526): transforming growth factor beta-3 proprotein [K13377]
117493459: transforming growth factor beta-3 [K13377]
homer2 (117471470): homer protein homolog 2 [K15010]
homer1b (117476029): homer protein homolog 1b isoform X1 [K15010]
117476650: homer protein homolog 1-like isoform X1 [K15010]
117488354: homer protein homolog 3-like isoform X1 [K15010]
117495685: LOW QUALITY PROTEIN: homer protein homolog 3-like [K15010]
zgc:73226 (117478973): BCL2/adenovirus E1B 19 kDa protein-interacting protein 3 [K15464]
bnip4 (117499636): BCL2 interacting protein 4 [K15464]
117488866: B-cell lymphoma 6 protein [K15618]
bcl6aa (117491083): B-cell lymphoma 6 protein [K15618]
si:ch73-335l21.1 (117488102): LOW QUALITY PROTEIN: insulin receptor substrate 1-B [K16172]
si:ch211-284e13.4 (117490546): insulin receptor substrate 1-B [K16172]
117499377: Bcl-2-like protein 11 [K16341]
117474466: forkhead box protein O6 [K17847]
agap2 (117483440): LOW QUALITY PROTEIN: arf-GAP with GTPase, ANK repeat and PH domain-containing protein 2 [K17848]
117489316: arf-GAP with GTPase, ANK repeat and PH domain-containing protein 1-like [K17848]
ccnp (117470186): cyclin N-terminal domain-containing protein 2 isoform X1 [K21770]
117472241: G2/mitotic-specific cyclin-B2-like isoform X1 [K21770]
117472243: G2/mitotic-specific cyclin-B2-like isoform X1 [K21770]
117494619: G2/mitotic-specific cyclin-B3-like [K21771]
117471175: mothers against decapentaplegic homolog 3 [K23605]
smad3b (117491556): mothers against decapentaplegic homolog 3b [K23605]
117499501: protein DEPP1 [K27679]
